Organism: Pan troglodytes

Receptors in cell-cell communication lists:
- FGFR1: listed by ConnectomeDB2025; inferred from the human pair; PMID 8386828, 8663044
- FGFR2: listed by ConnectomeDB2025; inferred from the human pair; PMID 38637504, 8386828, 8663044
- FGFR3: listed by ConnectomeDB2025; inferred from the human pair; PMID 8663044
- FGFR4: listed by ConnectomeDB2025; inferred from the human pair; PMID 8663044

Ligand: FGF5